Organism: Cryptococcus amylolentus CBS 6039. Proteins placed by automatic annotation (unreviewed entries).

Sub-pathway: glutathione from L-cysteine and L-glutamate
Step 1 of 2: glutamate--cysteine ligase (EC 6.3.2.2). Genes: L202_07620 (A0A1E3HCU9), L202_07616 (A0A1E3HCV5), L202_07617 (A0A1E3HDG2), L202_07618 (A0A1E3HEH8)
  L-cysteine + L-glutamate + ATP = gamma-L-glutamyl-L-cysteine + ADP + phosphate + H(+) [RHEA:13285]
Step 2 of 2: glutathione synthase (EC 6.3.2.3). Genes: L202_03617 (A0A1E3HTJ7)
  gamma-L-glutamyl-L-cysteine + glycine + ATP = glutathione + ADP + phosphate + H(+) [RHEA:13557]

Pathway: glutathione biosynthesis (sulfur metabolism) in Cryptococcus amylolentus CBS 6039.
